KBase model GCF_001042715.1: Fructose and mannose metabolism
Organism: Andreesenella acetica
5 reactions and 5 genes.
The model file names no subsystems; reactions are grouped by the subsystem or pathway that their identifiers have in BiGG, VMH, KEGG or MetaCyc, so a group may be only a fragment of its pathway.

1. ATP:D-fructose-1-phosphate 6-phosphotransferase, EC 2.7.1.56
   ATP + D-fructose-1-phosphate ⇌ ADP + H+ + D-fructose-1,6-bisphosphate  (cytosol)
   Genes: CACET_RS06735

2. D-Fructose 1-phosphate D-glyceraldehyde-3-phosphate-lyase, EC 4.1.2.13
   D-fructose-1-phosphate ⇌ Glycerone-phosphate + D-Glyceraldehyde  (cytosol)
   Genes: CACET_RS13695 and CACET_RS14955

3. D-Glucitol:NAD+ 2-oxidoreductase, EC 1.1.1.124, 1.1.1.138, 1.1.1.14
   NAD + Sorbitol ⇌ NADH + H+ + D-Fructose  (cytosol)
   Genes: CACET_RS12085

4. D-Mannose 6-phosphate 1,6-phosphomutase, EC 5.4.2.8
   D-mannose-6-phosphate ⇌ D-Mannose1-phosphate  (cytosol)
   Genes: CACET_RS02490

5. GTP:alpha-D-mannose-1-phosphate guanylyltransferase, EC 2.7.7.13
   GTP + D-Mannose1-phosphate ⇌ PPi + GDP-mannose  (cytosol)
   Genes: CACET_RS02490